Tryptophan metabolism in Arcanobacterium haemolyticum DSM 20595
Subsystem of AGORA2 Arcanobacterium haemolyticum DSM 20595, a genome-scale metabolic model of Arcanobacterium haemolyticum DSM 20595, version 2.01. It holds 3 reactions and 2 genes.

1. tryptophan synthase (indoleglycerol phosphate), EC 4.2.1.20
   C-(3-Indolyl)-glycerol 3-phosphate + L-serine → Glyceraldehyde 3-phosphate + H2O + L-tryptophan  (cytosol)
   Genes: 644284.3.236_11.peg
   MetaNetX MNXR7565

2. tryptophan synthase (indoleglycerol phosphate), EC 4.1.2.8, 4.2.1.20
   C-(3-Indolyl)-glycerol 3-phosphate → Glyceraldehyde 3-phosphate + Indole  (cytosol)
   Genes: 644284.3.peg.236

3. tryptophan synthase (indole), EC 4.2.1.122, 4.2.1.20
   Indole + L-serine → H2O + L-tryptophan  (cytosol)
   Genes: 644284.3.peg.236